One subsystem of EMBL GEMs Saccharopolyspora rectivirgula DSM 43747, a genome-scale metabolic model of Saccharopolyspora rectivirgula DSM 43747: 4 reactions and 3 genes.
The model file names no subsystems; reactions are grouped by the subsystem or pathway that their identifiers have in BiGG, VMH, KEGG or MetaCyc, so a group may be only a fragment of its pathway.

1. 3-hydroxyacyl-CoA dehydratase (3-hydroxyisobutyryl-CoA) (mitochondria), EC 4.2.1.17
   H2O + 2-Methylprop-2-enoyl-CoA => (S)-3-Hydroxyisobutyryl-CoA  (cytosol)

2. 2 Methylprop 2 enoyl CoA  2 Methylbut 2 enoyl CoA, EC 4.2.1.17
   H2O + Trans-2-Methylbut-2-enoyl-CoA <=> (S)-3-Hydroxy-2-methylbutyryl-CoA  (cytosol)
   Genes: WP_029720870.1

3. 3 hydroxyacyl CoA dehydrogenase  2 Methylacetoacetyl CoA, EC 1.1.1.35
   Nicotinamide adenine dinucleotide + (S)-3-Hydroxy-2-methylbutyryl-CoA <=> H+ + Nicotinamide adenine dinucleotide - reduced + 2-Methyl-3-acetoacetyl-CoA  (cytosol)

4. 2-Methylacetyl-CoA thiolase, EC 2.3.1.9
   Coenzyme A + 2-Methyl-3-acetoacetyl-CoA => Acetyl-CoA + Propanoyl-CoA  (cytosol)
   Genes: WP_029721578.1 or WP_029722194.1

Genes: WP_029720870.1, WP_029721578.1, WP_029722194.1

Subsystem: Valine, leucine and isoleucine degradation